Pathway: Glyoxylate and dicarboxylate metabolism - Pseudomonas thivervalensis
KEGG pathway pthv00630
Organism: Pseudomonas thivervalensis (Prokaryotes > Bacteria > other Gammaproteobacteria > Pseudomonas)
Derived from the reference map by orthology, which does not show that the pathway is active here.
Only part of this genome's gene assignments is listed here.
Class: Metabolism > Carbohydrate metabolism

Reactions:
  Acetyl-CoA => Acetoacetyl-CoA. 2 Acetyl-CoA <=> CoA + Acetoacetyl-CoA (R00238, EC 2.3.1.9). Catalysed by acetyl-CoA C-acetyltransferase: CE140_16260.
  Hydrogen peroxide => Oxygen. 2 Hydrogen peroxide <=> Oxygen + 2 H2O (R00009, EC 1.11.1.6). Catalysed by catalase: CE140_09810, CE140_24060.
  Glycine => L-Serine. 5,10-Methylenetetrahydrofolate + Glycine + H2O <=> Tetrahydrofolate + L-Serine (R00945, EC 2.1.2.1). Catalysed by glycine hydroxymethyltransferase: glyA (CE140_22955), glyA (CE140_24005), glyA (CE140_26095).
  Hydroxypyruvate => D-Glycerate. D-Glycerate + NAD+ <=> Hydroxypyruvate + NADH + H+ (R01388, EC 1.1.1.81). Catalysed by glyoxylate/hydroxypyruvate reductase: CE140_05070.
  Hydroxypyruvate => D-Glycerate. D-Glycerate + NADP+ <=> Hydroxypyruvate + NADPH + H+ (R01392, EC 1.1.1.79, 1.1.1.81). Catalysed by glyoxylate/hydroxypyruvate reductase: CE140_05070.
  Glycine => Ammonia. Glycine + Tetrahydrofolate + NAD+ <=> 5,10-Methylenetetrahydrofolate + Ammonia + CO2 + NADH + H+ (R01221, EC 1.4.1.27). Catalysed by glycine cleavage system P protein (glycine dehydrogenase): gcvP (CE140_21485); dihydrolipoyl dehydrogenase: lpdA (CE140_02045), lpdA (CE140_20005), lpdA (CE140_28310); glycine cleavage system T protein (aminomethyltransferase): gcvT (CE140_21495), gcvT (CE140_27180); glycine cleavage system H protein: gcvH (CE140_21480), gcvH (CE140_27175).
  Acetyl-CoA + Oxaloacetate <=> Citrate. Citrate + CoA <=> Acetyl-CoA + H2O + Oxaloacetate (R00351, EC 2.3.3.1, 2.3.3.5). Catalysed by citrate synthase: gltA (CE140_20040); 2-methylcitrate synthase: CE140_19030.
  Citrate <=> cis-Aconitate. Citrate <=> cis-Aconitate + H2O (R01325, EC 4.2.1.3). Catalysed by aconitate hydratase 2 / 2-methylisocitrate dehydratase: acnB (CE140_03220); aconitate hydratase A / 2-methylisocitrate dehydratase: acnA (CE140_10625).
  cis-Aconitate <=> Isocitrate. Isocitrate <=> cis-Aconitate + H2O (R01900, EC 4.2.1.3). Catalysed by aconitate hydratase 2 / 2-methylisocitrate dehydratase: acnB; aconitate hydratase A / 2-methylisocitrate dehydratase: acnA.
  Glyoxylate => 2-Hydroxy-3-oxopropanoate. 2 Glyoxylate <=> 2-Hydroxy-3-oxopropanoate + CO2 (R00013, EC 4.1.1.47). Catalysed by tartronate-semialdehyde synthase: gcl (CE140_20090).
  Glycolate <=> Glyoxylate. Glycolate + NADP+ <=> Glyoxylate + NADPH + H+ (R00465, EC 1.1.1.79). Catalysed by glyoxylate/hydroxypyruvate reductase: CE140_05070.
  L-Glutamate => L-Glutamine. ATP + L-Glutamate + Ammonia <=> ADP + Orthophosphate + L-Glutamine (R00253, EC 6.3.1.2). Catalysed by glutamine synthetase: CE140_09715, CE140_12570, CE140_27060, CE140_27070.
  Hydroxypyruvate <=> 2-Hydroxy-3-oxopropanoate (R01394, EC 5.3.1.22). Catalysed by hydroxypyruvate isomerase: hyi (CE140_20095).
  N-Formylderivatives => Formate. N-Formyl-L-glutamate + H2O <=> Formate + L-Glutamate (R00525, EC 3.5.1.68). Catalysed by N-formylglutamate deformylase: hutG (CE140_17705).
  N-Formylderivatives => Formate. 10-Formyltetrahydrofolate + H2O <=> Formate + Tetrahydrofolate (R00944, EC 3.5.1.10). Catalysed by formyltetrahydrofolate deformylase: purU (CE140_08320), purU (CE140_08375), purU (CE140_21725), purU (CE140_26070).

Modules complete in this genome:
  Glycine cleavage system (M00621)
